Pectin degradation in Sediminibacterium goheungense

Class: Glycan metabolism. Proteins placed by automatic annotation (unreviewed entries).

Sub-pathway: 2-dehydro-3-deoxy-D-gluconate from pectin
Step 1 of 5: pectinesterase (EC 3.1.1.11). Genes: BC659_0873 (A0A4R6J0W2)
  [(1->4)-alpha-D-galacturonosyl methyl ester](n) + n H2O = [(1->4)-alpha-D-galacturonosyl](n) + n methanol + n H(+) [RHEA:22380]
Step 4 of 5: 5-dehydro-4-deoxy-D-glucuronate isomerase (EC 5.3.1.17). Genes: kduI (BC659_0861, A0A4R6J1Y6)
  5-dehydro-4-deoxy-D-glucuronate = 3-deoxy-D-glycero-2,5-hexodiulosonate [RHEA:23896]
